Xylene degradation in Mycolicibacterium canariasense
Subsystem of 228230.4 (emmamglass/ProbioticsAndWomensHealth), a genome-scale metabolic model of Mycolicibacterium canariasense. It holds 13 reactions and 10 genes.
The model file names no subsystems; reactions are grouped by the subsystem or pathway that their identifiers have in BiGG, VMH, KEGG or MetaCyc, so a group may be only a fragment of its pathway.
The model names genes by KEGG entries, such as bam:Bamb_6582. These are probably homologs, not this organism's own genes.

1. rxn03603 (rxn03603_c), EC 1.14.12.-
   Toluate + NADPH + O2 + H+ → 4-Methylcyclohexa-3,5-diene-1,2-cis-diol-1-carboxylic acid + NADP  (cytosol)
   Genes: bam:Bamb_6582

2. rxn03728 (rxn03728_c), EC 1.14.12.-
   o-Toluate + NADH + O2 + H+ → 1,2-Dihydroxy-6-methylcyclohexa-3,5-dienecarboxylate + NAD  (cytosol)
   Genes: bam:Bamb_6582

3. benzoate 1,2-dioxygenase (rxn03602_c), EC 1.14.12.-
   NADH + O2 + H+ + Toluate → 4-Methylcyclohexa-3,5-diene-1,2-cis-diol-1-carboxylic acid + NAD  (cytosol)
   Genes: bam:Bamb_6582

4. benzoate 1,2-dioxygenase (rxn03936_c), EC 1.14.12.-
   m-toluate + NADH + O2 + H+ → 1,2-Dihydroxy-3-methylcyclohexa-3,5-dienecarboxylate + NAD  (cytosol)
   Genes: bam:Bamb_6582

5. 2-Hydroxy-5-Methyl-Cis,Cis-Muconate 2-Oxo-5-Methyl-Cis-Muconate Isomerase (rxn03690_c), EC 5.3.2.-
   2-Hydroxy-5-methyl-cis,cis-muconate ⇌ 2-Oxo-5-methyl-cis-muconate  (cytosol)
   Genes: bma:BMAA0292 or mdx:BTO20_16640

6. 2-Oxo-5-methyl-cis-muconate carboxy-lyase (rxn03675_c), EC 4.1.1.77
   2-Oxo-5-methyl-cis-muconate + H+ → 2-Hydroxy-cis-hex-2,4-dienoate + CO2  (cytosol)
   Genes: mft:XA26_16950

7. 4-Methylcatechol:oxygen 2,3-oxidoreductase(decyclizing) (rxn03607_c), EC 1.13.11.2
   O2 + 4-Methylcatechol → 2-Hydroxy-5-methyl-cis,cis-muconic semialdehyde + H+  (cytosol)
   Genes: amd:AMED_7313 or src:M271_50420 or but:X994_5939

8. 2-Hydroxy-5-methyl-cis,cis-muconic-semialdehyde formylhydrolase (rxn04096_c), EC 3.7.1.9
   H2O + 2-Hydroxy-5-methyl-cis,cis-muconic semialdehyde → Formate + H+ + 2-Hydroxy-cis-hex-2,4-dienoate  (cytosol)
   Genes: fla:SY85_23985

9. 3-Methylcatechol:oxygen 2,3-oxidoreductase(decyclizing) (rxn02861_c), EC 1.13.11.2
   O2 + 3-Methylcatechol → 2-Hydroxy-6-oxo-hept-2,4-dienoate + H+  (cytosol)
   Genes: amd:AMED_7313 or src:M271_50420 or but:X994_5939

10. rxn03562 (rxn03562_c), EC 1.13.11.-
   2,3-Dihydroxy-p-cumate + O2 → 2-Hydroxy-3-carboxy-6-oxo-7-methylocta-2,4-dienoate + H+  (cytosol)
   Genes: baci:B1NLA3E_13985

11. 4-Methylbenzyl alcohol:NAD+ oxidoreductase (rxn03594_c), EC 1.1.1.90
   4-Tolylcarbinol + NAD ⇌ p-Tolualdehyde + NADH + H+  (cytosol)
   Genes: ngv:CDO52_13865

12. rxn03650 (rxn03650_c), EC 1.1.1.90
   2-Methylbenzyl alcohol + NAD ⇌ o-Tolualdehyde + NADH + H+  (cytosol)
   Genes: ngv:CDO52_13865

13. Benzyl alcohol dehydrogenase (rxn03649_c), EC 1.1.1.90
   3-methylbenzylalcohol + NAD ⇌ m-Tolualdehyde + NADH + H+  (cytosol)
   Genes: ngv:CDO52_13865